A KEGG organism pathway
Organism: Neisseria dumasiana (Prokaryotes > Bacteria > Betaproteobacteria > Neisseria)
Genes are placed on KEGG's reference pathway by orthology. The organism may not use every step.

[Genes]
* LVJ88_11615: D-alanine--D-alanine ligase [K01921; EC 6.3.2.4]
* alr (LVJ88_08520): alanine racemase [K01775; EC 5.1.1.1]
* LVJ88_11670: UDP-N-acetylmuramoyl-tripeptide--D-alanyl-D-alanine ligase [K01929; EC 6.3.2.10]
* mraY (LVJ88_11655): phospho-N-acetylmuramoyl-pentapeptide-transferase [K01000; EC 2.7.8.13]
* murG (LVJ88_11625): undecaprenyldiphospho-muramoylpentapeptide beta-N-acetylglucosaminyltransferase [K02563; EC 2.4.1.227]

This pathway is Vancomycin resistance - Neisseria dumasiana.
KEGG pathway ndu01502
Class: Human Diseases > Drug resistance: antimicrobial
